Organism: Pseudomonas taeanensis MS-3. Proteins placed by automatic annotation (unreviewed entries).

Sub-pathway: iminoaspartate from L-aspartate (oxidase route)
Step 1 of 1: L-aspartate oxidase (EC 1.4.3.16). Genes: TMS3_0115265 (A0A0A1YIF3)
  L-aspartate + O2 = iminosuccinate + H2O2 [RHEA:25876]

Sub-pathway: quinolinate from iminoaspartate
Step 1 of 1: quinolinate synthase (EC 2.5.1.72). Genes: nadA (TMS3_0120775, A0A0A1YF31)
  iminosuccinate + dihydroxyacetone phosphate = quinolinate + phosphate + 2 H2O + H(+) [RHEA:25888]

Sub-pathway: nicotinate D-ribonucleotide from quinolinate
Step 1 of 1: nicotinate-nucleotide diphosphorylase (carboxylating) (EC 2.4.2.19). Genes: TMS3_0107605 (A0A0A1YRF3)
  nicotinate beta-D-ribonucleotide + CO2 + diphosphate = quinolinate + 5-phospho-alpha-D-ribose 1-diphosphate + 2 H(+) [RHEA:12733]

Sub-pathway: deamido-NAD(+) from nicotinate D-ribonucleotide
Step 1 of 1: nicotinate-nucleotide adenylyltransferase (EC 2.7.7.18). Genes: nadD (TMS3_0123480, A0A0A1YEW3)
  nicotinate beta-D-ribonucleotide + ATP + H(+) = deamido-NAD(+) + diphosphate [RHEA:22860]

Sub-pathway: NAD(+) from deamido-NAD(+) (L-Gln route)
Step 1 of 1: NAD(+) synthase (glutamine-hydrolyzing) (EC 6.3.5.1). Genes: nadE (TMS3_0124985, A0A0A1YFD8)
  deamido-NAD(+) + L-glutamine + ATP + H2O = L-glutamate + AMP + diphosphate + NAD(+) + H(+) [RHEA:24384]

Not placed at a step:
Other members. Genes: TMS3_0119885 (A0A0A1YF57)

Pathway: NAD(+) biosynthesis (cofactor biosynthesis) in Pseudomonas taeanensis MS-3.
